L-arginine biosynthesis in Aquipseudomonas guryensis

Class: Amino-acid biosynthesis. Proteins placed by automatic annotation (unreviewed entries).

Sub-pathway: N(2)-acetyl-L-ornithine from L-glutamate
Step 1 of 4: amino-acid N-acetyltransferase (EC 2.3.1.1). Genes: argA (H3H45_03480, A0A7W4D954)
  L-glutamate + acetyl-CoA = N-acetyl-L-glutamate + CoA + H(+) [RHEA:24292]
Step 1 of 4: amino-acid N-acetyltransferase (EC 2.3.1.1); glutamate N-acetyltransferase (EC 2.3.1.35). Genes: argJ (H3H45_01030, A0A7W4D888)
  L-glutamate + acetyl-CoA = N-acetyl-L-glutamate + CoA + H(+) [RHEA:24292]
  N(2)-acetyl-L-ornithine + L-glutamate = N-acetyl-L-glutamate + L-ornithine [RHEA:15349]
Step 2 of 4: acetylglutamate kinase (EC 2.7.2.8). Genes: argB (H3H45_04130, A0A7W4D9F4)
  N-acetyl-L-glutamate + ATP = N-acetyl-L-glutamyl 5-phosphate + ADP [RHEA:14629]
Step 3 of 4: N-acetyl-gamma-glutamyl-phosphate reductase (EC 1.2.1.38). Genes: argC (H3H45_07580, A0A7W4H2Z9)
  N-acetyl-L-glutamate 5-semialdehyde + phosphate + NADP(+) = N-acetyl-L-glutamyl 5-phosphate + NADPH + H(+) [RHEA:21588]
Step 4 of 4: acetylornithine transaminase (EC 2.6.1.11). Genes: argD (H3H45_15890, A0A7W4H4J1)
  N(2)-acetyl-L-ornithine + 2-oxoglutarate = N-acetyl-L-glutamate 5-semialdehyde + L-glutamate [RHEA:18049]

Sub-pathway: carbamoyl phosphate from bicarbonate
Step 1 of 1: carbamoyl-phosphate synthase (glutamine-hydrolyzing) (EC 6.3.5.5). Genes: carA (H3H45_01475, A0A7W4D8E9)
  hydrogencarbonate + L-glutamine + 2 ATP + H2O = carbamoyl phosphate + L-glutamate + 2 ADP + phosphate + 2 H(+) [RHEA:18633]
  L-glutamine + H2O = L-glutamate + NH4(+) [RHEA:15889]
Step 1 of 1: carbamoyl-phosphate synthase (glutamine-hydrolyzing) (EC 6.3.5.5); carbamoyl-phosphate synthase (ammonia) (EC 6.3.4.16). Genes: carB (H3H45_01470, A0A7W4H341)
  hydrogencarbonate + L-glutamine + 2 ATP + H2O = carbamoyl phosphate + L-glutamate + 2 ADP + phosphate + 2 H(+) [RHEA:18633]
  hydrogencarbonate + NH4(+) + 2 ATP = carbamoyl phosphate + 2 ADP + phosphate + 2 H(+) [RHEA:18029]

Sub-pathway: L-arginine from L-ornithine and carbamoyl phosphate
Step 2 of 3: argininosuccinate synthase (EC 6.3.4.5). Genes: argG (H3H45_09725, A0A7W4DBH9)
  L-citrulline + L-aspartate + ATP = 2-(N(omega)-L-arginino)succinate + AMP + diphosphate + H(+) [RHEA:10932]
Step 3 of 3: argininosuccinate lyase (EC 4.3.2.1). Genes: argH (H3H45_03775, A0A7W4D996)
  2-(N(omega)-L-arginino)succinate = fumarate + L-arginine [RHEA:24020]
